Path2Models BMID000000140792: Glyoxylate and dicarboxylate metabolism
Organism: Drosophila sechellia
19 reactions and 28 genes.
The model assigns no subsystems; reactions are grouped by the KEGG pathway of their KEGG reaction, so a group may be only a fragment of its pathway. Arrows are two-way because the pipeline did not curate directions.

reaction | equation | compartment | EC | gene rule | PMID
isocitrate hydro-lyase (cis-aconitate-forming) | H2O + cis-aconitate(3-) ⇌ isocitrate(3-) | intracellular | 4.2.1.3 | mAcon1 [Dsec_GM23397] or Irp-1A [Dsec_GM23623] or mAcon2 [Dsec_GM23917] or Irp-1B [Dsec_GM26170] | -
citrate hydro-lyase (cis-aconitate-forming) | H2O + cis-aconitate(3-) ⇌ citrate | intracellular | 4.2.1.3, 4.2.1.4 | mAcon1 [Dsec_GM23397] or Irp-1A [Dsec_GM23623] or mAcon2 [Dsec_GM23917] or Irp-1B [Dsec_GM26170] | -
acetyl-CoA:oxaloacetate C-acetyltransferase (thioester-hydrolysing) | H2O + acetyl-CoA(4-) + oxaloacetate ⇌ H(+) + CoA + citrate | intracellular | 2.3.3.1, 2.3.3.3, 4.1.3.7 | LOC6606732 [Dsec_GM26044] or ATPCL [Dsec_GM20101] | -
Acetyl-CoA:acetyl-CoA C-acetyltransferase | CoA + acetoacetyl-CoA(4-) ⇌ 2 acetyl-CoA(4-) | intracellular | 2.3.1.16, 2.3.1.9 | Acat1 [Dsec_GM11967] or Acat2 [Dsec_GM14397] | -
L-Glutamate:ammonia ligase (ADP-forming) | H(+) + L-glutamine zwitterion + ADP + phosphate ⇌ NH4(+) + ATP + L-glutamate | intracellular | 6.3.1.2 | Gs2 [Dsec_GM13079] or Gs1 [Dsec_GM16716] or GLS [Dsec_GM20343] | -
Glycine:2-oxoglutarate aminotransferase | 2-oxoglutarate + glycine ⇌ glyoxylate + L-glutamate | intracellular | 2.6.1.4, 2.6.1.44 | Agxt [Dsec_GM12493] or LOC6616589 [Dsec_GM22081] or Daao2 [Dsec_GM16217] | -
L-Serine:glyoxylate aminotransferase | L-serine + glyoxylate ⇌ glycine + 3-hydroxypyruvate | intracellular | 2.6.1.45 | Agxt [Dsec_GM12493] | -
5,10-Methylenetetrahydrofolate:glycine hydroxymethyltransferase | (6R)-5,10-methylenetetrahydrofolate + H2O + glycine ⇌ L-serine + (6S)-5,6,7,8-tetrahydrofolate | intracellular | 2.1.2.1 | Shmt [Dsec_GM12608] or LOC6612048 [Dsec_GM18702] | -
glycine synthase | glycine + (6S)-5,6,7,8-tetrahydrofolate + NAD(+) ⇌ NADH(2-) + CO(2) + NH4(+) + (6R)-5,10-methylenetetrahydrofolate | intracellular | 1.4.4.2, 1.8.1.4, 2.1.2.10 | ppl [Dsec_GM22153] | -
(S)-malate:NAD+ oxidoreductase | H(+) + NADH(2-) + oxaloacetate ⇌ NAD(+) + (S)-malate | intracellular | 1.1.1.299, 1.1.1.37, 1.1.1.38 | Mdh1 [Dsec_GM11692] or Mdh2 [Dsec_GM15290] or LOC6605514 [Dsec_GM24618] or LOC6605515 [Dsec_GM25384] | -
D-Glycerate:NAD+ 2-oxidoreductase | H(+) + NADH(2-) + 3-hydroxypyruvate ⇌ D-glycerate + NAD(+) | intracellular | 1.1.1.26, 1.1.1.29, 1.1.1.79, 1.1.1.81 | LOC6614018 [Dsec_GM10835] | -
ATP:(R)-glycerate 3-phosphotransferase | H(+) + 3-phospho-D-glycerate + ADP ⇌ D-glycerate + ATP | intracellular | 2.7.1.31 | LOC6613101 [Dsec_GM18341] | -
D-Glycerate:NADP+ 2-oxidoreductase | H(+) + 3-hydroxypyruvate + NADPH ⇌ D-glycerate + NADP(+) | intracellular | 1.1.1.79, 1.1.1.81, 1.1.1.92 | LOC6614018 [Dsec_GM10835] | -
glycolate:NADP+ oxidoreductase | H(+) + NADPH + glyoxylate ⇌ glycolate + NADP(+) | intracellular | 1.1.1.26, 1.1.1.79 | LOC6614018 [Dsec_GM10835] or Hao [Dsec_GM21244] | -
Glycolate:oxygen 2-oxidoreductase | hydrogen peroxide + glyoxylate ⇌ glycolate + dioxygen | intracellular | 1.1.3.-, 1.1.3.15 | Hao [Dsec_GM21244] or LOC6614018 [Dsec_GM10835] | -
Glycolate:NAD+ oxidoreductase | H(+) + NADH(2-) + glyoxylate ⇌ glycolate + NAD(+) | intracellular | 1.1.1.26, 1.1.1.29, 1.1.1.79 | LOC6614018 [Dsec_GM10835] or Hao [Dsec_GM21244] | -
hydrogen-peroxide:hydrogen-peroxide oxidoreductase | 2 H2O + dioxygen ⇌ 2 hydrogen peroxide | intracellular | 1.11.1.21, 1.11.1.6 | Cat [Dsec_GM14993] or CatB [Dsec_GM17118] | -
hydroxypyruvate aldose-ketose-isomerase | 3-hydroxypyruvate ⇌ 2-hydroxy-3-oxopropanoate | intracellular | 5.3.1.22 | Gip [Dsec_GM11322] | -
N-Formyl-L-kynurenine amidohydrolase | H(+) + L-kynurenine zwitterion + formate ⇌ N-formyl-L-kynurenine zwitterion + H2O | intracellular | 3.5.1.9 | KFase [Dsec_GM17933] | -

Genes: mAcon1, Irp-1A, mAcon2, Irp-1B, LOC6606732, ATPCL, Mdh1, Mdh2, LOC6605514, LOC6605515, Acat1, Acat2, Gs2, Gs1, GLS, LOC6613101, Agxt, Shmt, LOC6612048, LOC6614018, LOC6616589, Daao2, KFase, Gip, Hao, ppl, Cat, CatB